Purine metabolism in Methyloceanibacter stevinii R 67176
Subsystem of EMBL GEMs Methyloceanibacter stevinii R 67176, a genome-scale metabolic model of Methyloceanibacter stevinii R 67176. It holds 3 reactions.
The model file names no subsystems; reactions are grouped by the subsystem or pathway that their identifiers have in BiGG, VMH, KEGG or MetaCyc, so a group may be only a fragment of its pathway.

1. Allantoin transport in via proton symport
   Allantoin [extracellular space] + H+ [extracellular space] ⇌ Allantoin [cytosol] + H+ [cytosol]

2. Deoxyadenosine kinase, EC 2.7.1.76
   ATP + Deoxyadenosine → ADP + DAMP + H+  (cytosol)

3. Deoxyguanosine kinase, EC 2.7.1.113, 2.7.1.145, 2.7.1.74
   ATP + Deoxyguanosine → ADP + DGMP + H+  (cytosol)